# Carotenoid biosynthesis - Cucurbita moschata (crookneck pumpkin)
KEGG pathway cmos00906
Organism: Cucurbita moschata (crookneck pumpkin) (Eukaryotes > Plants > Eudicots > Cucumber family)
Projected from a reference pathway through KEGG orthologs, so not all of it need apply to this organism.
Class: Metabolism > Metabolism of terpenoids and polyketides

[Lutein biosynthesis, plants, lycopene => lutein (module M01040, complete in this genome)]
Step 1: Lycopene <=> delta-Carotene (R06963, EC 5.5.1.18). Catalysed by lycopene epsilon-cyclase: 111450793.
Step 2: delta-Carotene <=> alpha-Carotene (R06962, EC 5.5.1.19). Catalysed by lycopene beta-cyclase: 111432483, 111439634.
Step 3: alpha-Carotene => Zeinoxanthin. alpha-Carotene + 2 Reduced ferredoxin + H+ + Oxygen <=> Zeinoxanthin + 2 Oxidized ferredoxin + H2O (R07530, EC 1.14.-.-). Catalysed by beta-ring hydroxylase: 111435948.
Step 4: Zeinoxanthin => Lutein. Zeinoxanthin + [Reduced NADPH---hemoprotein reductase] + Oxygen <=> Lutein + [Oxidized NADPH---hemoprotein reductase] + H2O (R07531, EC 1.14.14.158). Catalysed by carotenoid epsilon hydroxylase: 111463211.

[Xanthophyll cycle (module M01046, complete in this genome)]
Step 1: Violaxanthin => Antheraxanthin. Violaxanthin + Ascorbate <=> Antheraxanthin + Dehydroascorbate + H2O (R07178, EC 1.23.5.1). Catalysed by violaxanthin de-epoxidase: 111443955.
Step 2: Antheraxanthin => Zeaxanthin. Antheraxanthin + Ascorbate <=> Zeaxanthin + Dehydroascorbate + H2O (R07179, EC 1.23.5.1). Catalysed by violaxanthin de-epoxidase: 111443955.
Step 3: Zeaxanthin => Antheraxanthin. Zeaxanthin + 2 Reduced ferredoxin + 2 H+ + Oxygen <=> Antheraxanthin + 2 Oxidized ferredoxin + H2O (R06946, EC 1.14.15.21). Catalysed by zeaxanthin epoxidase: 111451383.
Step 4: Antheraxanthin => Violaxanthin. Antheraxanthin + 2 Reduced ferredoxin + 2 H+ + Oxygen <=> Violaxanthin + 2 Oxidized ferredoxin + H2O (R06947, EC 1.14.15.21). Catalysed by zeaxanthin epoxidase: 111451383.

[Zeaxanthin biosynthesis, lycopene => beta-carotene => zeaxanthin (module M01045, complete in this genome)]
Step 1: Lycopene <=> gamma-Carotene (R05341, EC 5.5.1.19). Catalysed by lycopene beta-cyclase: 111432483, 111439634.
Step 2: gamma-Carotene <=> beta-Carotene (R03824, EC 5.5.1.19). Catalysed by lycopene beta-cyclase: 111432483, 111439634.
Step 3: beta-Carotene => beta-Cryptoxanthin. beta-Carotene + 2 Reduced ferredoxin + H+ + Oxygen <=> beta-Cryptoxanthin + 2 Oxidized ferredoxin + H2O (R07558, EC 1.14.-.-). Catalysed by beta-ring hydroxylase: 111435948.
Step 4: beta-Cryptoxanthin => Zeaxanthin. beta-Cryptoxanthin + 2 Reduced ferredoxin + H+ + Oxygen <=> Zeaxanthin + 2 Oxidized ferredoxin + H2O (R07559, EC 1.14.-.-). Catalysed by beta-ring hydroxylase: 111435948.

[Lycopene biosynthesis, geranylgeranyl-PP => lycopene (module M00097, partly present)]
Step 1: Geranylgeranyl diphosphate => Prephytoene diphosphate. 2 Geranylgeranyl diphosphate <=> Diphosphate + Prephytoene diphosphate (R02065, EC 2.5.1.32). Catalysed by 15-cis-phytoene synthase: 111444759, 111447034.
Step 2: Prephytoene diphosphate => 15-cis-Phytoene. Prephytoene diphosphate <=> Diphosphate + 15-cis-Phytoene (R04218, EC 2.5.1.32). Catalysed by 15-cis-phytoene synthase: 111444759, 111447034.
Step 3: 15-cis-Phytoene => 15,9'-dicis-Phytofluene. Reaction R09653. No gene is listed for this step.
Step 4: 15,9'-dicis-Phytofluene => 9,15,9'-tricis-zeta-Carotene. Reaction R09654. No gene is listed for this step.
Step 5: 9,15,9'-tricis-zeta-Carotene <=> 9,9'-dicis-zeta-Carotene (R09655, EC 5.2.1.12). Catalysed by zeta-carotene isomerase: 111439180.
Step 6: 9,9'-dicis-zeta-Carotene => 7,9,9'-tricis-Neurosporene. 9,9'-dicis-zeta-Carotene + Quinone <=> 7,9,9'-tricis-Neurosporene + Hydroquinone (R09656, EC 1.3.5.6). Catalysed by zeta-carotene desaturase: 111440894.
Step 7: 7,9,9'-tricis-Neurosporene => 7,9,7',9'-tetracis-Lycopene. 7,9,9'-tricis-Neurosporene + Quinone <=> 7,9,7',9'-tetracis-Lycopene + Hydroquinone (R09658, EC 1.3.5.6). Catalysed by zeta-carotene desaturase: 111440894.
Step 8: 7,9,7',9'-tetracis-Lycopene <=> Lycopene (R07512, EC 5.2.1.13). Catalysed by prolycopene isomerase: 111445387.
Step 9: From the product of step 2: 15-cis-Phytoene => all-trans-Phytofluene. Reaction R09692. No gene is listed for this step.
Step 10: all-trans-Phytofluene => all-trans-zeta-Carotene. Reaction R04787. No gene is listed for this step.
Step 11: all-trans-zeta-Carotene => all-trans-Neurosporene. all-trans-zeta-Carotene + Reduced acceptor + Oxygen <=> all-trans-Neurosporene + 2 H2O + Acceptor (R04798, EC 1.3.5.6). Catalysed by zeta-carotene desaturase: 111440894.
Step 12: all-trans-Neurosporene => Lycopene. all-trans-Neurosporene + Reduced acceptor + Oxygen <=> Lycopene + Acceptor + 2 H2O (R04800, EC 1.3.5.6). Catalysed by zeta-carotene desaturase: 111440894.

[Further reactions]
- Xanthoxin => Abscisic aldehyde. Xanthoxin + NAD+ <=> Abscisic aldehyde + NADH + H+ (R06954, EC 1.1.1.288). Catalysed by xanthoxin dehydrogenase: 111445228.
- Prephytoene diphosphate => 15-cis-Phytoene. Prephytoene diphosphate <=> all-trans-Phytoene + Diphosphate (R07270, EC 2.5.1.32). Catalysed by 15-cis-phytoene synthase: 111444759, 111447034.
- all-trans-Neurosporene <=> beta-Zeacarotene (R04801, EC 5.5.1.19). Catalysed by lycopene beta-cyclase: 111432483, 111439634.
- beta-Zeacarotene <=> 7,8-Dihydro-beta-carotene (R07856, EC 5.5.1.19). Catalysed by lycopene beta-cyclase: 111432483, 111439634.
- Abscisate => 8'-Hydroxyabscisate. Abscisate + [Reduced NADPH---hemoprotein reductase] + Oxygen <=> 8'-Hydroxyabscisate + [Oxidized NADPH---hemoprotein reductase] + H2O (R07202, EC 1.14.14.137). Catalysed by (+)-abscisic acid 8'-hydroxylase: 111434488, 111437516, 111445975, 111446961, 111452117, 111455363, 111462760.
- delta-Carotene <=> epsilon-Carotene (R07840, EC 5.5.1.18). Catalysed by lycopene epsilon-cyclase: 111450793.
- alpha-Carotene => alpha-Cryptoxanthin. alpha-Carotene + [Reduced NADPH---hemoprotein reductase] + Oxygen <=> alpha-Cryptoxanthin + [Oxidized NADPH---hemoprotein reductase] + H2O (R07850, EC 1.14.14.158). Catalysed by carotenoid epsilon hydroxylase: 111463211.
- 9-cis-beta-Carotene => 9-cis-10'-Apo-beta-carotenal. 9-cis-beta-Carotene + Oxygen <=> 9-cis-10'-Apo-beta-carotenal + beta-Ionone (R10557, EC 1.13.11.68). Catalysed by 9-cis-beta-carotene 9',10'-cleaving dioxygenase: 111436349.
- 9-cis-10'-Apo-beta-carotenal => Carlactone. 9-cis-10'-Apo-beta-carotenal + 2 Oxygen <=> Carlactone + (2E,4E,6E)-7-Hydroxy-4-methylhepta-2,4,6-trienal (R10558, EC 1.13.11.69). Catalysed by carlactone synthase / all-trans-10'-apo-beta-carotenal 13,14-cleaving dioxygenase: 111462801.
- Carlactone <=> (11R)-Carlactonoic acid (R13560). Catalysed by carlactone C-19 oxidase: 111443047.
- (11R)-Carlactonoic acid => (11R)-Methyl carlactonoate. (11R)-Carlactonoic acid + S-Adenosyl-L-methionine <=> (11R)-Methyl carlactonoate + S-Adenosyl-L-homocysteine (R13561, EC 2.1.1.-). Catalysed by carlactonoate methyltransferase: 111436043.
- Violaxanthin <=> Capsorubin (R07320, EC 5.3.99.8). Catalysed by capsanthin/capsorubin synthase: 111434203.
- Antheraxanthin <=> Capsanthin (R07321, EC 5.3.99.8). Catalysed by capsanthin/capsorubin synthase: 111434203.

[Modules complete in this genome]
- Lutein biosynthesis, plants, lycopene => lutein (M01040)
- Xanthophyll cycle (M01046)
- Zeaxanthin biosynthesis, lycopene => beta-carotene => zeaxanthin (M01045)
